Biotin biosynthesis in Parashewanella spongiae

Class: Cofactor biosynthesis. Proteins placed by automatic annotation (unreviewed entries).

Sub-pathway: 7,8-diaminononanoate from 8-amino-7-oxononanoate (SAM route)
Step 1 of 1: adenosylmethionine--8-amino-7-oxononanoate transaminase (EC 2.6.1.62). Genes: bioA (D5R81_00530, A0A3A6U5H9)
  (8S)-8-amino-7-oxononanoate + S-adenosyl-L-methionine = S-adenosyl-4-methylsulfanyl-2-oxobutanoate + (7R,8S)-7,8-diammoniononanoate [RHEA:16861]

Sub-pathway: biotin from 7,8-diaminononanoate
Step 1 of 2: dethiobiotin synthase (EC 6.3.3.3). Genes: bioD (D5R81_00510, A0A3A6U207)
  (7R,8S)-7,8-diammoniononanoate + CO2 + ATP = (4R,5S)-dethiobiotin + ADP + phosphate + 3 H(+) [RHEA:15805]
Step 2 of 2: biotin synthase (EC 2.8.1.6). Genes: bioB (D5R81_00525, A0A3A6U1Y6)
  (4R,5S)-dethiobiotin + (sulfur carrier)-SH + 2 reduced [2Fe-2S]-[ferredoxin] + 2 S-adenosyl-L-methionine = (sulfur carrier)-H + biotin + 2 5'-deoxyadenosine + 2 L-methionine + 2 oxidized [2Fe-2S]-[ferredoxin] [RHEA:22060]

Not placed at a step:
Member: pimeloyl-[acyl-carrier protein] methyl ester esterase (EC 3.1.1.85). Genes: bioH (D5R81_01075, A0A3A6UBE4)
  6-carboxyhexanoyl-[ACP] methyl ester + H2O = 6-carboxyhexanoyl-[ACP] + methanol + H(+) [RHEA:42700]
